Fatty acid beta-oxidation in Cereibacter azotoformans

Class: Lipid metabolism. Proteins placed by automatic annotation (unreviewed entries).

Member: 3-hydroxyacyl-CoA dehydrogenase (EC 1.1.1.35). Genes: C8J28_11883 (A0A2T5JVI4), C8J28_10379 (A0A2T5KC17)
  a (3S)-3-hydroxyacyl-CoA + NAD(+) = a 3-oxoacyl-CoA + NADH + H(+) [RHEA:22432]
